A KEGG organism pathway
Organism: Candidatus Planktophila vernalis (Prokaryotes > Bacteria > Actinomycetota > Planktophila)
Projected from a reference pathway through KEGG orthologs, so not all of it need apply to this organism.

Reaction sequence 1 (genes listed for only part of it)
1) L-Aspartate => 4-Phospho-L-aspartate. ATP + L-Aspartate <=> ADP + 4-Phospho-L-aspartate (R00480, EC 2.7.2.4). Catalysed by aspartate kinase: A7sIIA15_00285.
2) 4-Phospho-L-aspartate => L-Aspartate 4-semialdehyde. L-Aspartate 4-semialdehyde + Orthophosphate + NADP+ <=> 4-Phospho-L-aspartate + NADPH + H+ (R02291, EC 1.2.1.11). Catalysed by aspartate-semialdehyde dehydrogenase: A7sIIA15_00290.
3) L-Aspartate 4-semialdehyde => (2S,4S)-4-Hydroxy-2,3,4,5-tetrahydrodipicolinate. L-Aspartate 4-semialdehyde + Pyruvate <=> (2S,4S)-4-Hydroxy-2,3,4,5-tetrahydrodipicolinate + H2O (R10147, EC 4.3.3.7). Catalysed by 4-hydroxy-tetrahydrodipicolinate synthase: A7sIIA15_02595.
4) (2S,4S)-4-Hydroxy-2,3,4,5-tetrahydrodipicolinate => 2,3,4,5-Tetrahydrodipicolinate. 2,3,4,5-Tetrahydrodipicolinate + NAD+ + H2O <=> (2S,4S)-4-Hydroxy-2,3,4,5-tetrahydrodipicolinate + NADH + H+ (R04198, EC 1.17.1.8). Catalysed by 4-hydroxy-tetrahydrodipicolinate reductase: A7sIIA15_02570. Alternatively: 2,3,4,5-Tetrahydrodipicolinate + NADP+ + H2O <=> (2S,4S)-4-Hydroxy-2,3,4,5-tetrahydrodipicolinate + NADPH + H+ (R04199, EC 1.17.1.8). Catalysed by 4-hydroxy-tetrahydrodipicolinate reductase: A7sIIA15_02570.
5) 2,3,4,5-Tetrahydrodipicolinate => N-Succinyl-2-L-amino-6-oxoheptanedioate. Succinyl-CoA + 2,3,4,5-Tetrahydrodipicolinate + H2O <=> CoA + N-Succinyl-2-L-amino-6-oxoheptanedioate (R04365, EC 2.3.1.117). Catalysed by 2,3,4,5-tetrahydropyridine-2,6-dicarboxylate N-succinyltransferase: A7sIIA15_05650.
6) N-Succinyl-2-L-amino-6-oxoheptanedioate <=> N-Succinyl-LL-2,6-diaminoheptanedioate. N-Succinyl-LL-2,6-diaminoheptanedioate + 2-Oxoglutarate <=> N-Succinyl-2-L-amino-6-oxoheptanedioate + L-Glutamate (R04475, EC 2.6.1.17). Catalysed by acetylornithine/N-succinyldiaminopimelate aminotransferase: A7sIIA15_03830.
7) N-Succinyl-LL-2,6-diaminoheptanedioate => LL-2,6-Diaminoheptanedioate. Reaction R02734. No gene is listed for this step.
8) LL-2,6-Diaminoheptanedioate <=> meso-2,6-Diaminoheptanedioate (R02735, EC 5.1.1.7). Catalysed by diaminopimelate epimerase: A7sIIA15_02840.
9) meso-2,6-Diaminoheptanedioate => L-Lysine. meso-2,6-Diaminoheptanedioate <=> L-Lysine + CO2 (R00451, EC 4.1.1.20). Catalysed by diaminopimelate decarboxylase: A7sIIA15_01565.

Further reactions
  2-Oxoadipate <=> L-2-Aminoadipate. L-2-Aminoadipate + 2-Oxoglutarate <=> 2-Oxoadipate + L-Glutamate (R01939, EC 2.6.1.39). Catalysed by 2-aminoadipate transaminase: A7sIIA15_06960.
  meso-2,6-Diaminoheptanedioate => UDP-N-acetylmuramoyl-L-alanyl-gamma-D-glutamyl-meso-2,6-diaminopimelate. ATP + UDP-N-acetylmuramoyl-L-alanyl-D-glutamate + meso-2,6-Diaminoheptanedioate <=> ADP + Orthophosphate + UDP-N-acetylmuramoyl-L-alanyl-gamma-D-glutamyl-meso-2,6-diaminopimelate (R02788, EC 6.3.2.13). Catalysed by UDP-N-acetylmuramoyl-L-alanyl-D-glutamate--2,6-diaminopimelate ligase: A7sIIA15_04260.
  UDP-N-acetylmuramoyl-L-alanyl-gamma-D-glutamyl-meso-2,6-diaminopimelate => UDP-N-acetylmuramoyl-L-alanyl-D-glutamyl-6-carboxy-L-lysyl-D-alanyl-D-alanine. ATP + UDP-N-acetylmuramoyl-L-alanyl-gamma-D-glutamyl-meso-2,6-diaminopimelate + D-Alanyl-D-alanine <=> ADP + Orthophosphate + UDP-N-acetylmuramoyl-L-alanyl-D-glutamyl-6-carboxy-L-lysyl-D-alanyl-D-alanine (R04617, EC 6.3.2.10). Catalysed by UDP-N-acetylmuramoyl-tripeptide--D-alanyl-D-alanine ligase: A7sIIA15_04255.
  L-Homoserine <=> L-Aspartate 4-semialdehyde. L-Homoserine + NAD+ <=> L-Aspartate 4-semialdehyde + NADH + H+ (R01773, EC 1.1.1.3). Catalysed by homoserine dehydrogenase: A7sIIA15_01570.
  L-Homoserine <=> L-Aspartate 4-semialdehyde. L-Homoserine + NADP+ <=> L-Aspartate 4-semialdehyde + NADPH + H+ (R01775, EC 1.1.1.3). Catalysed by homoserine dehydrogenase: A7sIIA15_01570.

Name of this pathway: Lysine biosynthesis - Candidatus Planktophila vernalis
KEGG pathway pvn00300
Class: Metabolism > Amino acid metabolism
